Organism: Marinagarivorans cellulosilyticus GE09, genome GCF_021655555.1 (Gammaproteobacteria); 9 of 10 orthologous groups of one pathway present.

- PyrB, Asparta (COG0540; Hte carbamoyltransferase, catalytic subunit): MARGE09_RS10380 (WP_236987261.1, 338 aa)
- PyrC, Dihydroorotase (COG0418; EC 3.5.2.3): MARGE09_RS11255 (WP_236981977.1, 343 aa)
  (S)-dihydroorotate + H2O = N-carbamoyl-L-aspartate + H(+)
- PyrD, Dihydroorotate dehydrogenase (COG0167; EC 1.3.5.2): MARGE09_RS17685 (WP_236984227.1, 344 aa)
  (S)-dihydroorotate + a quinone = orotate + a quinol
- PyrE, Orotate phosphoribosyltransferase (COG0461; EC 2.4.2.10): MARGE09_RS03295 (WP_236985932.1, 216 aa)
  orotidine 5'-phosphate + diphosphate = orotate + 5-phospho-alpha-D-ribose 1-diphosphate
- PyrF, Orotidine-5'-phosphate decarboxylase (COG0284; EC 4.1.1.23): MARGE09_RS15660 (WP_236983415.1, 241 aa)
  orotidine 5'-phosphate + H(+) = UMP + CO2
- Adk, Adenylate kinase (COG0563; EC 2.7.4.3): MARGE09_RS14065 (WP_236982877.1, 213 aa)
  AMP + ATP = 2 ADP
- PyrH, Uridylate kinase (COG0528; EC 2.7.4.22): MARGE09_RS08805 (WP_236986962.1, 244 aa)
  UMP + ATP = UDP + ADP
- Ndk, Nucleoside diphosphate kinase (COG0105; EC 2.7.4.6): MARGE09_RS11935 (WP_236982187.1, 141 aa)
  (1) a ribonucleoside 5'-diphosphate + ATP = a ribonucleoside 5'-triphosphate + ADP. (2) a 2'-deoxyribonucleoside 5'-diphosphate + ATP = a 2'-deoxyribonucleoside 5'-triphosphate + ADP
- PyrG, CTP synthase (UTP-ammonia lyase) (COG0504; EC 6.3.4.2): MARGE09_RS15750 (WP_236983442.1, 543 aa)
  UTP + L-glutamine + ATP + H2O = CTP + L-glutamate + ADP + phosphate + 2 H(+)
Not found in this genome: AllB (COG0044)

Pathway or system: Pyrimidine biosynthesis.
